Chlorophyll biosynthesis in Leptolyngbya iicbica LK

Class: Porphyrin-containing compound metabolism. Proteins placed by automatic annotation (unreviewed entries).

Member: magnesium chelatase (EC 6.6.1.1). Genes: bchD (DYY88_11140, A0A4Q7E8Z3), bchD (DYY88_12395, A0A4Q7EAL7), bchI (DYY88_20230, A0A4V2E1X3)
  protoporphyrin IX + Mg(2+) + ATP + H2O = Mg-protoporphyrin IX + ADP + phosphate + 3 H(+) [RHEA:13961]
Other members. Genes: DYY88_22590 (A0A4Q7E473)
